MapMan bin: RNA processing > RNA surveillance > mRNA deadenylation-dependent decay > mRNA deadenylation > poly(A)-specific ribonuclease (PARN)
Species: Pisum sativum
Database: MapMan bin assignment (PLAZA 5.0)
Identifier: 16.4.2.1.1
Parent bin: RNA processing > RNA surveillance > mRNA deadenylation-dependent decay > mRNA deadenylation

Genes assigned to this bin (1):
- Psat5g167400
